Organism: Lactuca sativa
Source: MapMan bin assignment (PLAZA 5.0)

Genes assigned to this bin (1):
- Lsat_1_v5_gn_5_136720

MapMan bin: Protein biosynthesis > ribosome biogenesis > large ribosomal subunit (LSU) > LSU processome > pre-60S ribosomal subunit nuclear export > NOC export complexes > component NOC1/SWA2
Identifier: 17.1.2.2.2.1.1
Parent bin: Protein biosynthesis > ribosome biogenesis > large ribosomal subunit (LSU) > LSU processome > pre-60S ribosomal subunit nuclear export > NOC export complexes
